Organism: Punica granatum
Source: MapMan bin assignment (PLAZA 5.0)

Genes assigned to this bin (3):
- PGR142G0317
- PGR004G1901
- PGR031G3303

MapMan bin: Protein biosynthesis > ribosome biogenesis > small ribosomal subunit (SSU) > SSU proteome > component RPS13
Identifier: 17.1.3.1.14
Parent bin: Protein biosynthesis > ribosome biogenesis > small ribosomal subunit (SSU) > SSU proteome
